Organism: Sediminibacterium goheungense. Proteins placed by automatic annotation (unreviewed entries).

Sub-pathway: 5,6,7,8-tetrahydrofolate from 7,8-dihydrofolate
Step 1 of 1: dihydrofolate reductase (EC 1.5.1.3). Genes: BC659_0594 (A0A4V6PSK4)
  (6S)-5,6,7,8-tetrahydrofolate + NADP(+) = 7,8-dihydrofolate + NADPH + H(+) [RHEA:15009]

Not placed at a step:
Other members. Genes: BC659_2947 (A0A4R6ITX3)

Pathway: tetrahydrofolate biosynthesis (cofactor biosynthesis) in Sediminibacterium goheungense.
